Glycerolipid metabolism - Microbacterium horticulturae
KEGG pathway mhot00561
Organism: Microbacterium horticulturae (Prokaryotes > Bacteria > Actinomycetota > Microbacterium)
The steps and any description are KEGG's general ones. This genome's genes are matched to them by orthology.
Only part of this genome's gene assignments is listed here.
Class: Metabolism > Lipid metabolism

Reactions:
Glycerol => sn-Glycerol 3-phosphate. ATP + Glycerol <=> ADP + sn-Glycerol 3-phosphate (R00847, EC 2.7.1.30). Catalysed by glycerol kinase: glpK (PU630_12040).
